Organism: Rattus norvegicus (translated from human by orthology)

Regulation collected from pathway and interaction resources:
- Signalling regulators without a cited paper, each acts on [this gene product]: Cdkl5 [PhosphoSite]; Mapk1 [iPTMnet]
- Esr1 regulates transcription of [this gene product] [HTRIdb, JASPAR, PAZAR, DoRothEA confidence C; PMID 18414489]
- Binding partners, no direction known: Btbd10 [HPRD, SPIKE; PMID 16169070, 17145710]; Cd81 [HPRD, SPIKE; PMID 16169070]; Dlst [HPRD, SPIKE; PMID 16169070]; Pfn1 [HPRD, SPIKE; PMID 16169070]; Sorbs3 [DOMINO, HINT, HPRD, IntAct, Lit-BM-17, SPIKE; PMID 12657639, 33961781]; Terf1 [HPRD, SPIKE; PMID 16169070]

Target: Dlg5
Identifier: A0A8I6GLX4